# Dsc3
Organism: Mus musculus (translated from human by orthology)
Evidence: text mining, prediction, high-throughput screens or automatic expansion of pathway diagrams; not curated as such by hand
Identifier: P55850
Protein name: Desmocollin-3

Text-mined or predicted regulation:
Cebpb (CCAAT/enhancer-binding protein beta) induces transcription of Dsc3 [ExTRI; PMID 15030314]
Cebpg (CCAAT/enhancer-binding protein gamma) induces transcription of Dsc3 [ExTRI; PMID 15030314]
Tp53 (Cellular tumor antigen p53) induces transcription of Dsc3 [ExTRI; PMID 12789271]
Transcription factors without a cited paper, each regulates transcription of Dsc3: Ctcf, Fos, Foxa1, Stat1 [PAZAR, DoRothEA confidence D]; Ebf1, Ep300, Mef2a, Pax5, Sp1 [ENCODE-distal]; Tfap2c [ARACNe-GTEx, PAZAR, DoRothEA confidence D]